Transport, Inner Membrane in Paenibacillus glucanolyticus 5162
Subsystem of EMBL GEMs Paenibacillus glucanolyticus 5162, a genome-scale metabolic model of Paenibacillus glucanolyticus 5162. It holds 106 reactions and 69 genes.
The model file names no subsystems; reactions are grouped by the subsystem or pathway that their identifiers have in BiGG, VMH, KEGG or MetaCyc, so a group may be only a fragment of its pathway.

1. 1,2 diacylglycerol transport via flipping (periplasm to cytoplasm, n-C12:0) (12DGR120tipp)
   1,2-Diacyl-sn-glycerol (didodecanoyl, n-C12:0) [periplasm] → 1,2-Diacyl-sn-glycerol (didodecanoyl, n-C12:0) [cytosol]

2. 1,2 diacylglycerol transport via flipping (periplasm to cytoplasm, n-C14:0) (12DGR140tipp)
   1,2-Diacyl-sn-glycerol (ditetradecanoyl, n-C14:0) [periplasm] → 1,2-Diacyl-sn-glycerol (ditetradecanoyl, n-C14:0) [cytosol]

3. 1,2 diacylglycerol transport via flipping (periplasm to cytoplasm, n-C14:1) (12DGR141tipp)
   1,2-Diacyl-sn-glycerol (ditetradec-7-enoyl, n-C14:1) [periplasm] → 1,2-Diacyl-sn-glycerol (ditetradec-7-enoyl, n-C14:1) [cytosol]

4. 1,2 diacylglycerol transport via flipping (periplasm to cytoplasm, n-C16:0) (12DGR160tipp)
   1,2-Diacyl-sn-glycerol (dihexadecanoyl, n-C16:0) [periplasm] → 1,2-Diacyl-sn-glycerol (dihexadecanoyl, n-C16:0) [cytosol]

5. 1,2 diacylglycerol transport via flipping (periplasm to cytoplasm, n-C16:1) (12DGR161tipp)
   1,2-Diacyl-sn-glycerol (dihexadec-9-enoyl, n-C16:1) [periplasm] → 1,2-Diacyl-sn-glycerol (dihexadec-9-enoyl, n-C16:1) [cytosol]

6. 1,2 diacylglycerol transport via flipping (periplasm to cytoplasm, n-C18:0) (12DGR180tipp)
   1,2-Diacyl-sn-glycerol (dioctadecanoyl, n-C18:0) [periplasm] → 1,2-Diacyl-sn-glycerol (dioctadecanoyl, n-C18:0) [cytosol]

7. 1,2 diacylglycerol transport via flipping (periplasm to cytoplasm, n-C18:1) (12DGR181tipp)
   1,2-Diacyl-sn-glycerol (dioctadec-11-enoyl, n-C18:1) [periplasm] → 1,2-Diacyl-sn-glycerol (dioctadec-11-enoyl, n-C18:1) [cytosol]

8. 2-Acyl-sn-glycero-3-phosphoethanolamine (n-C14:1) transporter via facilitated diffusion (periplasm) (2AGPE141tipp)
   2-Acyl-sn-glycero-3-phosphoethanolamine (n-C14:1) [periplasm] → 2-Acyl-sn-glycero-3-phosphoethanolamine (n-C14:1) [cytosol]

9. 2-Acyl-sn-glycero-3-phosphoethanolamine (n-C16:0) transporter via facilitated diffusion (periplasm) (2AGPE160tipp)
   2-Acyl-sn-glycero-3-phosphoethanolamine (n-C16:0) [periplasm] → 2-Acyl-sn-glycero-3-phosphoethanolamine (n-C16:0) [cytosol]

10. 2-Acyl-sn-glycero-3-phosphoethanolamine (n-C18:0) transporter via facilitated diffusion (periplasm) (2AGPE180tipp)
   2-Acyl-sn-glycero-3-phosphoethanolamine (n-C18:0) [periplasm] → 2-Acyl-sn-glycero-3-phosphoethanolamine (n-C18:0) [cytosol]

11. 2-Acyl-sn-glycero-3-phosphoglycerol (n-C12:0) transporter via facilitated diffusion (periplasm) (2AGPG120tipp)
   2-Acyl-sn-glycero-3-phosphoglycerol (n-C12:0) [periplasm] → 2-Acyl-sn-glycero-3-phosphoglycerol (n-C12:0) [cytosol]

12. 2-Acyl-sn-glycero-3-phosphoglycerol (n-C16:0) transporter via facilitated diffusion (periplasm) (2AGPG160tipp)
   2-Acyl-sn-glycero-3-phosphoglycerol (n-C16:0) [periplasm] → 2-Acyl-sn-glycero-3-phosphoglycerol (n-C16:0) [cytosol]

13. 2-Acyl-sn-glycero-3-phosphoglycerol (n-C16:1) transporter via facilitated diffusion (periplasm) (2AGPG161tipp)
   2-Acyl-sn-glycero-3-phosphoglycerol (n-C16:1) [periplasm] → 2-Acyl-sn-glycero-3-phosphoglycerol (n-C16:1) [cytosol]

14. 2-Acyl-sn-glycero-3-phosphoglycerol (n-C18:1) transporter via facilitated diffusion (periplasm) (2AGPG181tipp)
   2-Acyl-sn-glycero-3-phosphoglycerol (n-C18:1) [periplasm] → 2-Acyl-sn-glycero-3-phosphoglycerol (n-C18:1) [cytosol]

15. 3OXOADPt LPAREN pp RPAREN (3OXOADPt_pp)
   H+ [periplasm] + 3-Oxoadipate [periplasm] ⇌ H+ [cytosol] + 3-Oxoadipate [cytosol]

16. 4 hydroxyphenylacetate transport in via proton symport periplasm (4HOXPACt2pp)
   H+ [periplasm] + 4-Hydroxyphenylacetate [periplasm] → H+ [cytosol] + 4-Hydroxyphenylacetate [cytosol]
   Genes: WDY75_RS03230 [WP_006212960_1]

17. N-Acetyl-D-glucosamine transport via PEP:Pyr PTS  (periplasm) (ACGAptspp)
   Phosphoenolpyruvate [cytosol] + N-Acetyl-D-glucosamine [periplasm] → N-Acetyl-D-glucosamine 6-phosphate [cytosol] + Pyruvate [cytosol]
   Genes: (WDY75_RS29685 [WP_006207570_1] and WDY75_RS12525 [WP_036642191_1]) or (WDY75_RS29685 [WP_006207570_1] and WP_036636539.1 and WP_036642192.1) or (WDY75_RS29685 [WP_006207570_1] and WDY75_RS12525 [WP_036642191_1] and WP_036642192.1) or (WDY75_RS29685 [WP_006207570_1] and WP_036636539.1 and WDY75_RS12525 [WP_036642191_1] and WP_036642192.1)

18. Adenine transport via proton symport (reversible) (periplasm) (ADEt2rpp)
   Adenine [periplasm] + H+ [periplasm] ⇌ Adenine [cytosol] + H+ [cytosol]
   Genes: WDY75_RS26430 [WP_006208251_1]

19. D-alanyl-D-alanine (DalaDala) transport via ABC system (periplasm) (ALAALAabcpp)
   ATP [cytosol] + H2O [cytosol] + D-Alanyl-D-alanine [periplasm] → ADP [cytosol] + D-Alanyl-D-alanine [cytosol] + H+ [cytosol] + Phosphate [cytosol]
   Genes: (WDY75_RS17510 [WP_006210063_1] and WP_006210064.1 and WDY75_RS13130 [WP_006211033_1] and WP_006211034.1 and WP_036642661.1) or (WDY75_RS17510 [WP_006210063_1] and WP_006210064.1 and WDY75_RS13130 [WP_006211033_1] and WP_036642661.1 and WDY75_RS28625 [WP_036644147_1])

20. L-arginine transport via ABC system (periplasm) (ARGabcpp), EC 3.6.3.21
   ATP [cytosol] + H2O [cytosol] + L-Arginine [periplasm] → ADP [cytosol] + L-Arginine [cytosol] + H+ [cytosol] + Phosphate [cytosol]
   Genes: WDY75_RS12925 [WP_006211100_1] and WP_036644263.1

21. L-ascorbate transport via PEP:Pyr PTS (periplasm) (ASCBptspp)
   Phosphoenolpyruvate [cytosol] + L-Ascorbate [periplasm] → L-ascorbate-6-phosphate [cytosol] + Pyruvate [cytosol]

22. L-asparagine reversible transport via proton symport (periplasm) (ASNt2rpp)
   L-Asparagine [periplasm] + H+ [periplasm] ⇌ L-Asparagine [cytosol] + H+ [cytosol]
   Genes: WP_036642199.1

23. Butyrate transport via proton symport, reversible (periplasm) (BUTt2rpp)
   Butyrate (n-C4:0) [periplasm] + H+ [periplasm] ⇌ Butyrate (n-C4:0) [cytosol] + H+ [cytosol]

24. Benzoate transport in via proton symport (periplasm) (BZt1pp)
   H+ [periplasm] + Benzoate [periplasm] → H+ [cytosol] + Benzoate [cytosol]
   Genes: WP_036643539.1

25. L-Cysteinylglycine (Cys-Gly) transport via ABC system (periplasm) (CGLYabcpp)
   ATP [cytosol] + H2O [cytosol] + Cys-Gly [periplasm] → ADP [cytosol] + Cys-Gly [cytosol] + H+ [cytosol] + Phosphate [cytosol]
   Genes: (WDY75_RS17510 [WP_006210063_1] and WP_006210064.1 and WDY75_RS13130 [WP_006211033_1] and WP_006211034.1 and WP_036642661.1) or (WDY75_RS17510 [WP_006210063_1] and WP_006210064.1 and WDY75_RS13130 [WP_006211033_1] and WP_036642661.1 and WDY75_RS28625 [WP_036644147_1])

26. CO2 transporter via diffusion (periplasm) (CO2tpp)
   CO2 [periplasm] ⇌ CO2 [cytosol]
   Genes: none (spontaneous)

27. D-arabinose transport via proton antiport (periplasm) (DARBt3ipp)
   H+ [periplasm] + D Arabinose [cytosol] → H+ [cytosol] + D Arabinose [periplasm]
   Genes: ccpA [WP_006209191_1] or WP_036637219.1 or WP_036640614.1

28. Ethanol reversible transport via diffusion (periplasm) (ETOHtrpp)
   Ethanol [periplasm] ⇌ Ethanol [cytosol]
   Genes: none (spontaneous)

29. Fatty-acid--CoA ligase (isovalerate transport via vectoral Co-A coupling) (FACOAL50It2pp)
   ATP [cytosol] + CoA [cytosol] + H+ [periplasm] + 3-Methylbutanoic acid [periplasm] → AMP [cytosol] + H+ [cytosol] + Diphosphate [cytosol] + Isovaleryl-CoA [cytosol]

30. Iron (II) transport via ABC system (GTP) (periplasm) (FE2Gabcpp)
   GTP [cytosol] + H2O [cytosol] + Fe2+ [periplasm] → Fe2+ [cytosol] + GDP [cytosol] + H+ [cytosol] + Phosphate [cytosol]
   Genes: WP_036637544.1

31. Iron (III) transport via ABC system (GTP) (periplasm) (FE3Gabcpp)
   GTP [cytosol] + H2O [cytosol] + Fe3+ [periplasm] → Fe3+ [cytosol] + GDP [cytosol] + H+ [cytosol] + Phosphate [cytosol]
   Genes: WP_036637544.1

32. Enterochelin transport2 via ABC system periplasm (FEENTER2tpp)
   ATP [cytosol] + Enterochelin [cytosol] + H2O [cytosol] → ADP [cytosol] + H+ [cytosol] + Phosphate [cytosol] + Enterochelin [periplasm]
   Genes: WP_036640103.1

33. Enterochelin transport (secretion) (FEENTERtpp)
   Enterochelin [cytosol] + H+ [periplasm] → H+ [cytosol] + Enterochelin [periplasm]
   Genes: WP_036638739.1

34. Sn-glycerol-3-phosphoethanolamine transport via ABC system (periplasm) (G3PEabcpp)
   ATP [cytosol] + H2O [cytosol] + Sn-Glycero-3-phosphoethanolamine [periplasm] → ADP [cytosol] + Sn-Glycero-3-phosphoethanolamine [cytosol] + H+ [cytosol] + Phosphate [cytosol]
   Genes: WDY75_RS26360 [WP_006208262_1] and WP_036636650.1 and WP_036643552.1 and WP_036643862.1

35. Sn-glycerol-3-phosphoglycerol transport via ABC system (periplasm) (G3PGabcpp)
   ATP [cytosol] + H2O [cytosol] + Glycerophosphoglycerol [periplasm] → ADP [cytosol] + Glycerophosphoglycerol [cytosol] + H+ [cytosol] + Phosphate [cytosol]
   Genes: WDY75_RS26360 [WP_006208262_1] and WP_036636650.1 and WP_036643552.1 and WP_036643862.1

36. D-galacturonate transport via proton symport, reversible (periplasm) (GALURt2rpp)
   D-Galacturonate [periplasm] + H+ [periplasm] ⇌ D-Galacturonate [cytosol] + H+ [cytosol]

37. D-glucose transport via ABC system (periplasm) (GLCabcpp), EC 3.6.3.17
   ATP [cytosol] + H2O [cytosol] + D-Glucose [periplasm] → ADP [cytosol] + D-Glucose [cytosol] + H+ [cytosol] + Phosphate [cytosol]
   Genes: WDY75_RS27295 [WP_006208061_1] and WP_036641346.1 and WP_036643552.1 and WP_085980655.1

38. D-gluconate transport via proton symport, reversible (periplasm) (GLCNt2rpp)
   D-Gluconate [periplasm] + H+ [periplasm] ⇌ D-Gluconate [cytosol] + H+ [cytosol]
   Genes: WDY75_RS01135 [WP_006207092_1] or WP_006207382.1 or WDY75_RS22875 [WP_036644544_1]

39. D-glucose transport via PEP:Pyr PTS (periplasm) (GLCptspp)
   Phosphoenolpyruvate [cytosol] + D-Glucose [periplasm] → D-Glucose 6-phosphate [cytosol] + Pyruvate [cytosol]
   Genes: (WDY75_RS29685 [WP_006207570_1] and WDY75_RS12525 [WP_036642191_1]) or (WDY75_RS29685 [WP_006207570_1] and WDY75_RS12525 [WP_036642191_1] and WP_036642192.1) or (WDY75_RS29685 [WP_006207570_1] and WP_036636539.1 and WDY75_RS12525 [WP_036642191_1] and WP_036642192.1)

40. L-glutamine transport via ABC system (periplasm) (GLNabcpp), EC 3.6.3.21
   ATP [cytosol] + H2O [cytosol] + L-Glutamine [periplasm] → ADP [cytosol] + L-Glutamine [cytosol] + H+ [cytosol] + Phosphate [cytosol]
   Genes: WDY75_RS12925 [WP_006211100_1] and WP_036644263.1

41. Sn-Glycerol 3-phosphate transport via ABC system (periplasm) (GLYC3Pabcpp), EC 3.6.3.20
   ATP [cytosol] + H2O [cytosol] + Glycerol 3-phosphate [periplasm] → ADP [cytosol] + Glycerol 3-phosphate [cytosol] + H+ [cytosol] + Phosphate [cytosol]
   Genes: WDY75_RS26360 [WP_006208262_1] and WP_036636650.1 and WP_036643552.1 and WP_036643862.1

42. Glycerol transport via channel (periplasm) (GLYCtpp)
   Glycerol [cytosol] ⇌ Glycerol [periplasm]
   Genes: none (spontaneous)

43. H2O transport via diffusion (periplasm) (H2Otpp)
   H2O [periplasm] ⇌ H2O [cytosol]
   Genes: none (spontaneous)

44. Hexanoate transport via proton symport, reversible (periplasm) (HEXt2rpp)
   H+ [periplasm] + Hexanoate (n-C6:0) [periplasm] ⇌ H+ [cytosol] + Hexanoate (n-C6:0) [cytosol]

45. L-histidine transport via ABC system (periplasm) (HISabcpp), EC 3.6.3.21
   ATP [cytosol] + H2O [cytosol] + L-Histidine [periplasm] → ADP [cytosol] + H+ [cytosol] + L-Histidine [cytosol] + Phosphate [cytosol]
   Genes: WDY75_RS12925 [WP_006211100_1] and WP_036644263.1

46. L-histidine reversible transport via proton symport (periplasm) (HISt2rpp)
   H+ [periplasm] + L-Histidine [periplasm] ⇌ H+ [cytosol] + L-Histidine [cytosol]
   Genes: WP_036642199.1

47. L-alanyl-L-glutamate transport in via proton symport (periplasm) (LALALGLUtpp)
   L-alanine-L-glutamate [periplasm] + H+ [periplasm] → L-alanine-L-glutamate [cytosol] + H+ [cytosol]

48. Lactose transport via proton aniport (periplasm) (LCTSt3ipp)
   Lactose [cytosol] + H+ [periplasm] → H+ [cytosol] + Lactose [periplasm]
   Genes: WP_036637219.1 or WP_036640614.1

49. L-lysine transport via ABC system (periplasm) (LYSabcpp), EC 3.6.3.21
   ATP [cytosol] + H2O [cytosol] + L-Lysine [periplasm] → ADP [cytosol] + H+ [cytosol] + L-Lysine [cytosol] + Phosphate [cytosol]
   Genes: WDY75_RS12925 [WP_006211100_1] and WP_036644263.1

50. L-lysine transport in via proton symport (periplasm) (LYSt2pp)
   H+ [periplasm] + L-Lysine [periplasm] → H+ [cytosol] + L-Lysine [cytosol]
   Genes: WP_036643492.1

51. Methanol reversible transport via diffusion (periplasm) (MEOHtrpp)
   Methanol [periplasm] ⇌ Methanol [cytosol]
   Genes: none (spontaneous)

52. Nitrate transport in via proton symport (periplasm) (NO3t2pp)
   H+ [periplasm] + Nitrate [periplasm] → H+ [cytosol] + Nitrate [cytosol]

53. Oxalate:Formate antiporter (periplasm) (OXFOt4pp)
   Formate [cytosol] + Oxalate [periplasm] ⇌ Oxalate [cytosol] + Formate [periplasm]

54. Phosphatidate transport via ABC system (n-C12:0, periplasm) (PA120abcpp)
   ATP [cytosol] + H2O [cytosol] + 1,2-didodecanoyl-sn-glycerol 3-phosphate [cytosol] → ADP [cytosol] + H+ [cytosol] + Phosphate [cytosol] + 1,2-didodecanoyl-sn-glycerol 3-phosphate [periplasm]
   Genes: WP_036637215.1 or WP_036640100.1 or WP_036640712.1 or WDY75_RS12330 [WP_036642144_1]

55. Phosphatidate transport via ABC system (n-C14:0, periplasm) (PA140abcpp)
   ATP [cytosol] + H2O [cytosol] + 1,2-ditetradecanoyl-sn-glycerol 3-phosphate [cytosol] → ADP [cytosol] + H+ [cytosol] + Phosphate [cytosol] + 1,2-ditetradecanoyl-sn-glycerol 3-phosphate [periplasm]
   Genes: WP_036637215.1 or WP_036640100.1 or WP_036640712.1 or WDY75_RS12330 [WP_036642144_1]

56. Phosphatidate transport via ABC system (n-C14:1, periplasm) (PA141abcpp)
   ATP [cytosol] + H2O [cytosol] + 1,2-ditetradec-7-enoyl-sn-glycerol 3-phosphate [cytosol] → ADP [cytosol] + H+ [cytosol] + Phosphate [cytosol] + 1,2-ditetradec-7-enoyl-sn-glycerol 3-phosphate [periplasm]
   Genes: WP_036637215.1 or WP_036640100.1 or WP_036640712.1 or WDY75_RS12330 [WP_036642144_1]

57. Phosphatidate transport via ABC system (n-C16:0, periplasm) (PA160abcpp)
   ATP [cytosol] + H2O [cytosol] + 1,2-dihexadecanoyl-sn-glycerol 3-phosphate [cytosol] → ADP [cytosol] + H+ [cytosol] + Phosphate [cytosol] + 1,2-dihexadecanoyl-sn-glycerol 3-phosphate [periplasm]
   Genes: WP_036637215.1 or WP_036640100.1 or WP_036640712.1 or WDY75_RS12330 [WP_036642144_1]

58. Phosphatidate transport via ABC system (n-C16:1, periplasm) (PA161abcpp)
   ATP [cytosol] + H2O [cytosol] + 1,2-dihexadec-9-enoyl-sn-glycerol 3-phosphate [cytosol] → ADP [cytosol] + H+ [cytosol] + Phosphate [cytosol] + 1,2-dihexadec-9-enoyl-sn-glycerol 3-phosphate [periplasm]
   Genes: WP_036637215.1 or WP_036640100.1 or WP_036640712.1 or WDY75_RS12330 [WP_036642144_1]

59. Phosphatidate transport via ABC system (n-C18:0, periplasm) (PA180abcpp)
   ATP [cytosol] + H2O [cytosol] + 1,2-dioctadecanoyl-sn-glycerol 3-phosphate [cytosol] → ADP [cytosol] + H+ [cytosol] + Phosphate [cytosol] + 1,2-dioctadecanoyl-sn-glycerol 3-phosphate [periplasm]
   Genes: WP_036637215.1 or WP_036640100.1 or WP_036640712.1 or WDY75_RS12330 [WP_036642144_1]

60. Phosphatidate transport via ABC system (n-C18:1, periplasm) (PA181abcpp)
   ATP [cytosol] + H2O [cytosol] + 1,2-dioctadec-11-enoyl-sn-glycerol 3-phosphate [cytosol] → ADP [cytosol] + H+ [cytosol] + Phosphate [cytosol] + 1,2-dioctadec-11-enoyl-sn-glycerol 3-phosphate [periplasm]
   Genes: WP_036637215.1 or WP_036640100.1 or WP_036640712.1 or WDY75_RS12330 [WP_036642144_1]

61. Phenylacetic acid transport via sodium symport MSF (PACt3)
   Sodium [periplasm] + Phenylacetic acid [periplasm] ⇌ Sodium [cytosol] + Phenylacetic acid [cytosol]

62. Phosphatidylethanolamine transport via ABC system (n-C12:0, periplasm) (PE120abcpp)
   ATP [cytosol] + H2O [cytosol] + Phosphatidylethanolamine (didodecanoyl, n-C12:0) [cytosol] → ADP [cytosol] + H+ [cytosol] + Phosphate [cytosol] + Phosphatidylethanolamine (didodecanoyl, n-C12:0) [periplasm]
   Genes: WP_036637215.1 or WP_036640100.1 or WP_036640712.1 or WDY75_RS12330 [WP_036642144_1]

63. Phosphatidylethanolamine transport via ABC system (n-C14:0, periplasm) (PE140abcpp)
   ATP [cytosol] + H2O [cytosol] + Phosphatidylethanolamine (ditetradecanoyl, n-C14:0) [cytosol] → ADP [cytosol] + H+ [cytosol] + Phosphate [cytosol] + Phosphatidylethanolamine (ditetradecanoyl, n-C14:0) [periplasm]
   Genes: WP_036637215.1 or WP_036640100.1 or WP_036640712.1 or WDY75_RS12330 [WP_036642144_1]

64. Phosphatidylethanolamine transport via ABC system (n-C14:1, periplasm) (PE141abcpp)
   ATP [cytosol] + H2O [cytosol] + Phosphatidylethanolamine (ditetradec-7-enoyl, n-C14:1) [cytosol] → ADP [cytosol] + H+ [cytosol] + Phosphate [cytosol] + Phosphatidylethanolamine (ditetradec-7-enoyl, n-C14:1) [periplasm]
   Genes: WP_036637215.1 or WP_036640100.1 or WP_036640712.1 or WDY75_RS12330 [WP_036642144_1]

65. Phosphatidylethanolamine transport via ABC system (n-C16:0, periplasm) (PE160abcpp)
   ATP [cytosol] + H2O [cytosol] + Phosphatidylethanolamine (dihexadecanoyl, n-C16:0) [cytosol] → ADP [cytosol] + H+ [cytosol] + Phosphate [cytosol] + Phosphatidylethanolamine (dihexadecanoyl, n-C16:0) [periplasm]
   Genes: WP_036637215.1 or WP_036640100.1 or WP_036640712.1 or WDY75_RS12330 [WP_036642144_1]

66. Phosphatidylethanolamine transport via ABC system (n-C18:0, periplasm) (PE180abcpp)
   ATP [cytosol] + H2O [cytosol] + Phosphatidylethanolamine (dioctadecanoyl, n-C18:0) [cytosol] → ADP [cytosol] + H+ [cytosol] + Phosphate [cytosol] + Phosphatidylethanolamine (dioctadecanoyl, n-C18:0) [periplasm]
   Genes: WP_036637215.1 or WP_036640100.1 or WP_036640712.1 or WDY75_RS12330 [WP_036642144_1]

67. Phosphatidylethanolamine transport via ABC system (n-C18:1, periplasm) (PE181abcpp)
   ATP [cytosol] + H2O [cytosol] + Phosphatidylethanolamine (dioctadec-11-enoyl, n-C18:1) [cytosol] → ADP [cytosol] + H+ [cytosol] + Phosphate [cytosol] + Phosphatidylethanolamine (dioctadec-11-enoyl, n-C18:1) [periplasm]
   Genes: WP_036637215.1 or WP_036640100.1 or WP_036640712.1 or WDY75_RS12330 [WP_036642144_1]

68. Phosphatidylglycerol transport via ABC system (n-C12:0, periplasm) (PG120abcpp)
   ATP [cytosol] + H2O [cytosol] + Phosphatidylglycerol (didodecanoyl, n-C12:0) [cytosol] → ADP [cytosol] + H+ [cytosol] + Phosphate [cytosol] + Phosphatidylglycerol (didodecanoyl, n-C12:0) [periplasm]
   Genes: WP_036637215.1 or WP_036640100.1 or WP_036640712.1 or WDY75_RS12330 [WP_036642144_1]

69. Phosphatidylglycerol transport via ABC system (n-C14:0, periplasm) (PG140abcpp)
   ATP [cytosol] + H2O [cytosol] + Phosphatidylglycerol (ditetradecanoyl, n-C14:0) [cytosol] → ADP [cytosol] + H+ [cytosol] + Phosphate [cytosol] + Phosphatidylglycerol (ditetradecanoyl, n-C14:0) [periplasm]
   Genes: WP_036637215.1 or WP_036640100.1 or WP_036640712.1 or WDY75_RS12330 [WP_036642144_1]

70. Phosphatidylglycerol transport via ABC system (n-C16:0, periplasm) (PG160abcpp)
   ATP [cytosol] + H2O [cytosol] + Phosphatidylglycerol (dihexadecanoyl, n-C16:0) [cytosol] → ADP [cytosol] + H+ [cytosol] + Phosphate [cytosol] + Phosphatidylglycerol (dihexadecanoyl, n-C16:0) [periplasm]
   Genes: WP_036637215.1 or WP_036640100.1 or WP_036640712.1 or WDY75_RS12330 [WP_036642144_1]

71. Phosphatidylglycerol transport via ABC system (n-C16:1, periplasm) (PG161abcpp)
   ATP [cytosol] + H2O [cytosol] + Phosphatidylglycerol (dihexadec-9-enoyl, n-C16:1) [cytosol] → ADP [cytosol] + H+ [cytosol] + Phosphate [cytosol] + Phosphatidylglycerol (dihexadec-9-enoyl, n-C16:1) [periplasm]
   Genes: WP_036637215.1 or WP_036640100.1 or WP_036640712.1 or WDY75_RS12330 [WP_036642144_1]

72. Phosphatidylglycerol transport via ABC system (n-C18:0, periplasm) (PG180abcpp)
   ATP [cytosol] + H2O [cytosol] + Phosphatidylglycerol (dioctadecanoyl, n-C18:0) [cytosol] → ADP [cytosol] + H+ [cytosol] + Phosphate [cytosol] + Phosphatidylglycerol (dioctadecanoyl, n-C18:0) [periplasm]
   Genes: WP_036637215.1 or WP_036640100.1 or WP_036640712.1 or WDY75_RS12330 [WP_036642144_1]

73. Phosphatidylglycerol transport via ABC system (n-C18:1, periplasm) (PG181abcpp)
   ATP [cytosol] + H2O [cytosol] + Phosphatidylglycerol (dioctadec-11-enoyl, n-C18:1) [cytosol] → ADP [cytosol] + H+ [cytosol] + Phosphate [cytosol] + Phosphatidylglycerol (dioctadec-11-enoyl, n-C18:1) [periplasm]
   Genes: WP_036637215.1 or WP_036640100.1 or WP_036640712.1 or WDY75_RS12330 [WP_036642144_1]

74. Phosphatidylglycerophosphate transport via ABC system (n-C12:0, periplasm) (PGP120abcpp)
   ATP [cytosol] + H2O [cytosol] + Phosphatidylglycerophosphate (didodecanoyl, n-C12:0) [cytosol] → ADP [cytosol] + H+ [cytosol] + Phosphate [cytosol] + Phosphatidylglycerophosphate (didodecanoyl, n-C12:0) [periplasm]
   Genes: WP_036637215.1 or WP_036640100.1 or WP_036640712.1 or WDY75_RS12330 [WP_036642144_1]

75. Phosphatidylglycerophosphate transport via ABC system (n-C14:0, periplasm) (PGP140abcpp)
   ATP [cytosol] + H2O [cytosol] + Phosphatidylglycerophosphate (ditetradecanoyl, n-C14:0) [cytosol] → ADP [cytosol] + H+ [cytosol] + Phosphate [cytosol] + Phosphatidylglycerophosphate (ditetradecanoyl, n-C14:0) [periplasm]
   Genes: WP_036637215.1 or WP_036640100.1 or WP_036640712.1 or WDY75_RS12330 [WP_036642144_1]

76. Phosphatidylglycerophosphate transport via ABC system (n-C16:0, periplasm) (PGP160abcpp)
   ATP [cytosol] + H2O [cytosol] + Phosphatidylglycerophosphate (dihexadecanoyl, n-C16:0) [cytosol] → ADP [cytosol] + H+ [cytosol] + Phosphate [cytosol] + Phosphatidylglycerophosphate (dihexadecanoyl, n-C16:0) [periplasm]
   Genes: WP_036637215.1 or WP_036640100.1 or WP_036640712.1 or WDY75_RS12330 [WP_036642144_1]

77. Phosphatidylglycerophosphate transport via ABC system (n-C16:1, periplasm) (PGP161abcpp)
   ATP [cytosol] + H2O [cytosol] + Phosphatidylglycerophosphate (dihexadec-9-enoyl, n-C16:1) [cytosol] → ADP [cytosol] + H+ [cytosol] + Phosphate [cytosol] + Phosphatidylglycerophosphate (dihexadec-9-enoyl, n-C16:1) [periplasm]
   Genes: WP_036637215.1 or WP_036640100.1 or WP_036640712.1 or WDY75_RS12330 [WP_036642144_1]

78. Phosphatidylglycerophosphate transport via ABC system (n-C18:0, periplasm) (PGP180abcpp)
   ATP [cytosol] + H2O [cytosol] + Phosphatidylglycerophosphate (dioctadecanoyl, n-C18:0) [cytosol] → ADP [cytosol] + H+ [cytosol] + Phosphate [cytosol] + Phosphatidylglycerophosphate (dioctadecanoyl, n-C18:0) [periplasm]
   Genes: WP_036637215.1 or WP_036640100.1 or WP_036640712.1 or WDY75_RS12330 [WP_036642144_1]

79. Phosphatidylglycerophosphate transport via ABC system (n-C18:1, periplasm) (PGP181abcpp)
   ATP [cytosol] + H2O [cytosol] + Phosphatidylglycerophosphate (dioctadec-11-enoyl, n-C18:1) [cytosol] → ADP [cytosol] + H+ [cytosol] + Phosphate [cytosol] + Phosphatidylglycerophosphate (dioctadec-11-enoyl, n-C18:1) [periplasm]
   Genes: WP_036637215.1 or WP_036640100.1 or WP_036640712.1 or WDY75_RS12330 [WP_036642144_1]

80. H+/Propionate symporter (periplasm) (PPAt2pp)
   H+ [periplasm] + Propionate (n-C3:0) [periplasm] → H+ [cytosol] + Propionate (n-C3:0) [cytosol]

81. L-Prolinylglycine (Pro-Gly) transport via ABC system (periplasm) (PROGLYabcpp)
   ATP [cytosol] + H2O [cytosol] + L-Prolinylglycine [periplasm] → ADP [cytosol] + H+ [cytosol] + Phosphate [cytosol] + L-Prolinylglycine [cytosol]
   Genes: (WDY75_RS17510 [WP_006210063_1] and WP_006210064.1 and WDY75_RS13130 [WP_006211033_1] and WP_006211034.1 and WP_036642661.1) or (WDY75_RS17510 [WP_006210063_1] and WP_006210064.1 and WDY75_RS13130 [WP_006211033_1] and WP_036642661.1 and WDY75_RS28625 [WP_036644147_1])

82. Putrescine transport via ABC system (periplasm) (PTRCabcpp), EC 3.6.3.31
   ATP [cytosol] + H2O [cytosol] + Putrescine [periplasm] → ADP [cytosol] + H+ [cytosol] + Phosphate [cytosol] + Putrescine [cytosol]
   Genes: WP_036637985.1 or (WDY75_RS21770 [WP_006209152_1] and WP_006211081.1 and WDY75_RS29645 [WP_036644269_1] and WDY75_RS29630 [WP_036644278_1])

83. D-ribose transport via ABC system (periplasm) (RIBabcpp), EC 3.6.3.17
   ATP [cytosol] + H2O [cytosol] + D-Ribose [periplasm] → ADP [cytosol] + H+ [cytosol] + Phosphate [cytosol] + D-Ribose [cytosol]
   Genes: WP_036641457.1 or (WP_036637108.1 and WP_036641100.1 and WP_036642405.1 and WP_036642418.1)

84. Salmochelin S4 transport via ABC system periplasm (SALCHS4abcpp)
   ATP [cytosol] + H2O [cytosol] + Salmochelin-S4 [cytosol] → ADP [cytosol] + H+ [cytosol] + Phosphate [cytosol] + Salmochelin-S4 [periplasm]
   Genes: WP_036640103.1

85. Salicin transport via PEPPyr  periplasm (SALCptspp)
   Phosphoenolpyruvate [cytosol] + Salicin [periplasm] → Pyruvate [cytosol] + Salicin 6-phosphate [cytosol]

86. L-serine via sodium symport (periplasm) (SERt4pp)
   Sodium [periplasm] + L-Serine [periplasm] → Sodium [cytosol] + L-Serine [cytosol]
   Genes: WP_006208429.1

87. Sulfite transport via ABC system (periplasm) (SO3abcpp)
   ATP [cytosol] + H2O [cytosol] + Sulfite [periplasm] → ADP [cytosol] + H+ [cytosol] + Phosphate [cytosol] + Sulfite [cytosol]
   Genes: WDY75_RS06835 [WP_036639794_1] and cysW [WP_036643770_1] and WP_036643772.1 and WP_036643775.1

88. Spermidine transport via ABC system (periplasm) (SPMDabcpp), EC 3.6.3.31
   ATP [cytosol] + H2O [cytosol] + Spermidine [periplasm] → ADP [cytosol] + H+ [cytosol] + Phosphate [cytosol] + Spermidine [cytosol]
   Genes: WDY75_RS21770 [WP_006209152_1] and WP_006211081.1 and WDY75_RS29645 [WP_036644269_1] and WDY75_RS29630 [WP_036644278_1]

89. Sucrose transport via PEP:Pyr  (periplasm) (SUCptspp)
   Phosphoenolpyruvate [cytosol] + Sucrose [periplasm] → Pyruvate [cytosol] + Sucrose 6-phosphate [cytosol]
   Genes: WP_036637134.1

90. L-threonine  via sodium symport (periplasm) (THRt4pp)
   Sodium [periplasm] + L-Threonine [periplasm] → Sodium [cytosol] + L-Threonine [cytosol]
   Genes: WP_006208429.1

91. L-tyrosine reversible transport via proton symport (periplasm) (TYRt2rpp)
   H+ [periplasm] + L-Tyrosine [periplasm] ⇌ H+ [cytosol] + L-Tyrosine [cytosol]
   Genes: WP_036642199.1

92. UHBZ1t LPAREN pp RPAREN (UHBZ1t_pp)
   H+ [periplasm] + 4-Hydroxybenzoate [periplasm] ⇌ 4-Hydroxybenzoate [cytosol] + H+ [cytosol]
   Genes: WP_036641549.1

93. Uracil transport in via proton symport (periplasm) (URAt2pp)
   H+ [periplasm] + Uracil [periplasm] → H+ [cytosol] + Uracil [cytosol]
   Genes: WP_036644832.1

94. 4-aminobutyrate transport in via proton symport (periplasm) (ABUTt2pp)
   4-Aminobutanoate [periplasm] + H+ [periplasm] → 4-Aminobutanoate [cytosol] + H+ [cytosol]
   Genes: WP_036642199.1

95. 4-aminobutyrate/glutamate antiport (periplasm) (GLUABUTt7pp)
   4-Aminobutanoate [cytosol] + L-Glutamate [periplasm] ⇌ L-Glutamate [cytosol] + 4-Aminobutanoate [periplasm]

96. L-arabinose transport via proton symport (periplasm) (ARBt2rpp)
   L-Arabinose [periplasm] + H+ [periplasm] ⇌ L-Arabinose [cytosol] + H+ [cytosol]

97. L-arabinose transport via proton antiport (periplasm) (ARBt3ipp)
   L-Arabinose [cytosol] + H+ [periplasm] → H+ [cytosol] + L-Arabinose [periplasm]
   Genes: WP_036637219.1 or WP_036640614.1

98. Chromate transport via ABC system (periplasm) (CRO4abcpp)
   ATP [cytosol] + H2O [cytosol] + Chromate [periplasm] → ADP [cytosol] + H+ [cytosol] + Phosphate [cytosol] + Chromate [cytosol]
   Genes: WDY75_RS06835 [WP_036639794_1] and cysW [WP_036643770_1] and WP_036643772.1 and WP_036643775.1

99. Chromate transport out via proton antiport (cytoplasm to periplasm) (CRO4t3pp)
   H+ [periplasm] + Chromate [cytosol] → H+ [cytosol] + Chromate [periplasm]
   Genes: WDY75_RS27140 [WP_006208100_1] and WP_036642247.1

100. L-cysteine export via ABC system (cytoplasm to periplasm) (CYSabc2pp), EC 3.6.3.21
   ATP [cytosol] + L-Cysteine [cytosol] + H2O [cytosol] → ADP [cytosol] + H+ [cytosol] + Phosphate [cytosol] + L-Cysteine [periplasm]
   Genes: WP_036640133.1 and WP_036640135.1

101. L-cysteine uptake via ABC system (periplasm) (CYSabcpp), EC 3.6.3.21
   ATP [cytosol] + H2O [cytosol] + L-Cysteine [periplasm] → ADP [cytosol] + L-Cysteine [cytosol] + H+ [cytosol] + Phosphate [cytosol]
   Genes: ehuA [WP_006212829_1] and WP_036642305.1 and WDY75_RS12920 [WP_036642308_1]

102. L-cysteine export via facilitated transport (CYStpp)
   L-Cysteine [cytosol] → L-Cysteine [periplasm]
   Genes: WP_036639290.1

103. Glutathione export via ABC system (cytoplasm to periplasm) (GTHRDabc2pp)
   ATP [cytosol] + Reduced glutathione [cytosol] + H2O [cytosol] → ADP [cytosol] + H+ [cytosol] + Phosphate [cytosol] + Reduced glutathione [periplasm]
   Genes: WP_036642143.1 or (WP_036640133.1 and WP_036640135.1)

104. Reduced glutathione via ABC system (periplasm) (GTHRDabcpp)
   ATP [cytosol] + H2O [cytosol] + Reduced glutathione [periplasm] → ADP [cytosol] + Reduced glutathione [cytosol] + H+ [cytosol] + Phosphate [cytosol]
   Genes: WDY75_RS13115 [WP_006211036_1] and WP_036641077.1 and WDY75_RS13110 [WP_036642390_1] and nikC [WP_036644070_1]

105. Melibiose transport in via symport (periplasm) (MELIBt2pp)
   H+ [periplasm] + Melibiose [periplasm] → H+ [cytosol] + Melibiose [cytosol]
   Genes: WP_036643975.1

106. Melibiose transport in via antiport (periplasm) (MELIBt3ipp)
   Melibiose [cytosol] + H+ [periplasm] → H+ [cytosol] + Melibiose [periplasm]
   Genes: WP_036637219.1 or WP_036640614.1